Phenylacetate degradation in Pradoshia eiseniae

Class: Aromatic compound metabolism. Proteins placed by automatic annotation (unreviewed entries).

Member: phenylacetate--CoA ligase (EC 6.2.1.30). Genes: paaF (CYL18_07105, A0A2S7N100)
  2-phenylacetate + ATP + CoA = phenylacetyl-CoA + AMP + diphosphate [RHEA:20956]
